A KEGG organism pathway
Organism: Anthonomus grandis grandis (boll weevil) (Eukaryotes > Animals > Insects > Coleoptera)
Derived from the reference map by orthology, which does not show that the pathway is active here.
Only part of this genome's gene assignments is listed here.

Interactions and regulation (reference wiring, genes placed by orthology):
* Gbeta13F group (Gbeta13F, Gbeta5, Ggamma30A, 126734024 [GNAQ], 126737112 [GNAQ]) activates norpA/Plc21C.
* Urodilatin activates 126736950 [NPR1]/126748182 [NPR1].
* 126736950 [NPR1]/126748182 [NPR1] activates 3',5'-Cyclic GMP.
* 3',5'-Cyclic GMP activates for group (for, 126735140 [PRKG1], 126735154 [PRKG1], 126735312 [PRKG1], 126750239 [PRKG1]).
* 126736685 [CRHR1] activates Gbeta13F group, Galphai group (Galphai, Galphao, Gbeta13F, Gbeta5, Ggamma30A) and Galphas group (Galphas, Gbeta13F, Gbeta5, Ggamma30A).
* Galphas group activates rut group (rut, Adcy2, Ac3, 126735301 [ADCY2], 126745931 [ADCY5], 126744753 [ADCY9], 126749384 [ADCY9]).
* rut group activates 3',5'-Cyclic AMP.
* 3',5'-Cyclic AMP activates Pka-C1 group (Pka-C1, 126734537 [PKA], 126741533 [PKA], 126747848 [PKA]).
* Galphai group inhibits rut group.
* Dopamine activates Dop1R1, Dop2R and the complex of Dop1R1 + Dop2R.
* Dop2R activates Galphai group.
* Dop1R1 activates Galphas group.
* Dop1R1 activates Gbeta13F group.
* Dop1R1 binds Dop2R.
* Galphai group activates Nos.
* IT activates ITR.
* ITR activates Gbeta13F group.
* 126733737 [INS] activates 126749108 [INSR].
* 126736226 [TSHR] activates Galphas group and Gbeta13F group.
* 3',5'-Cyclic AMP activates Epac.
* cta group (cta, Gbeta13F, Gbeta5, Ggamma30A) activates Rho1.
* Src64B/126739356 [SRC]/126739362 [SRC] activates Pi3K92E/Pi3K21B.
* 126736033 [PTH1R] activates Gbeta13F group and Galphas group.

Genes:
* Pi3K92E (126742494): phosphatidylinositol 4,5-bisphosphate 3-kinase catalytic subunit delta isoform [K00922; EC 2.7.1.153]
* Pi3K21B (126748963): phosphoinositide-3-kinase regulatory subunit alpha/beta/delta [K02649]
* Dop1R1 (126746325): dopamine receptor D1 [K04144]
* Dop2R (126737947): dopamine receptor D2 [K04145]
* ITR (126744737): arginine vasopressin receptor 2 [K04228]
* 126736226: follicle-stimulating hormone receptor-like [K04249]
* 126734537: cAMP-dependent protein kinase catalytic subunit beta-like [K04345; EC 2.7.11.11]
* 126741533: cAMP-dependent protein kinase catalytic subunit alpha-like isoform X1 [K04345; EC 2.7.11.11]
* 126747848: cAMP-dependent protein kinase catalytic subunit alpha-like [K04345; EC 2.7.11.11]
* Pka-C1 (126748005): cAMP-dependent protein kinase catalytic subunit 1 [K04345; EC 2.7.11.11]
* cta (126746121): guanine nucleotide-binding protein subunit alpha-12 [K04346]
* Epac (126742504): Rap guanine nucleotide exchange factor 4 [K04351]
* Rho1 (126744739): Ras homolog gene family, member A [K04513]
* 126733737: insulin [K04526]
* 126749108: insulin-like receptor isoform X1 [K04527; EC 2.7.10.1]
* Galphao (126734759): guanine nucleotide-binding protein G(o) subunit alpha [K04534]
* Gbeta13F (126738235): guanine nucleotide-binding protein G(I)/G(S)/G(T) subunit beta-1 [K04536]
* Gbeta5 (126736926): guanine nucleotide-binding protein subunit beta-5 [K04539]
* Ggamma30A (126746800): guanine nucleotide-binding protein G(I)/G(S)/G(O) subunit gamma-13 [K04547]
* 126736685: corticotropin releasing hormone receptor 1 [K04578]
* 126736033: parathyroid hormone receptor 1 [K04585]
* Galphai (126748668): guanine nucleotide-binding protein G(i) subunit alpha [K04630]
* Galphas (126747241): guanine nucleotide-binding protein G(s) subunit alpha [K04632]
* 126734024: guanine nucleotide-binding protein G(q) subunit alpha [K04634]
* 126737112: G protein alpha q subunit-like [K04634]
* sax (126739233): activin receptor type-1 [K04675; EC 2.7.11.30]
* Mad (126741950): mothers against decapentaplegic homolog 1 [K04676]
* 126749572: insulin-like peptide receptor isoform X1 [K05087; EC 2.7.10.1]
* IT (126745151): arginine vasopressin [K05242]
* 126737640: oxytocin-neurophysin 1 [K05243]
* 126739356: tyrosine-protein kinase Src64B-like isoform X1 [K05704; EC 2.7.10.2]
* 126739362: tyrosine-protein kinase Src64B-like [K05704; EC 2.7.10.2]
* Src64B (126740022): tyrosine-protein kinase Src64B isoform X1 [K05704; EC 2.7.10.2]
* norpA (126737059): 1-phosphatidylinositol 4,5-bisphosphate phosphodiesterase isoform X1 [K05858; EC 3.1.4.11]
* Plc21C (126748057): 1-phosphatidylinositol 4,5-bisphosphate phosphodiesterase classes I and II isoform X1 [K05858; EC 3.1.4.11]
* 126740769: adiponectin receptor [K07297]
* 126748153: serine/threonine-protein kinase STK11 isoform X1 [K07298; EC 2.7.11.1]
* 126735140: cGMP-dependent protein kinase 1-like [K07376; EC 2.7.11.12]
* 126735154: cGMP-dependent protein kinase 1-like [K07376; EC 2.7.11.12]
* 126735312: cGMP-dependent protein kinase, isozyme 1-like [K07376; EC 2.7.11.12]
* for (126740790): cGMP-dependent protein kinase, isozyme 2 forms cD5/T2 isoform X1 [K07376; EC 2.7.11.12]
* 126750239: cGMP-dependent protein kinase, isozyme 1-like [K07376; EC 2.7.11.12]
* rut (126749160): Ca(2+)/calmodulin-responsive adenylate cyclase isoform X1 [K08041; EC 4.6.1.1]
* 126735301: adenylyl cyclase X E-like isoform X1 [K08042; EC 4.6.1.1]
* Adcy2 (126739261): adenylate cyclase type 2 isoform X1 [K08042; EC 4.6.1.1]
* Ac3 (126739042): adenylate cyclase type 3 [K08043; EC 4.6.1.1]
* 126745931: adenylate cyclase type 6 isoform X1 [K08045; EC 4.6.1.1]
* 126744753: adenylate cyclase type 9-like isoform X1 [K08049; EC 4.6.1.1]
* 126749384: LOW QUALITY PROTEIN: adenylate cyclase type 9-like [K08049; EC 4.6.1.1]
* kar (126735998): MFS transporter, MCT family, solute carrier family 16 (monocarboxylic acid transporters), member 10 [K08187]
* Stat92E (126746020): signal transducer and activator of transcription 5B [K11224]
* 126736950: atrial natriuretic peptide receptor 1 isoform X1 [K12323; EC 4.6.1.2]
* 126748182: atrial natriuretic peptide receptor 1-like isoform X1 [K12323; EC 4.6.1.2]
* Nos (126741878): nitric oxide synthase isoform X1 [K13240; EC 1.14.13.39]
* tkv (126737170): bone morphogenetic protein receptor type-1B isoform X1 [K13578; EC 2.7.11.30]

The pathway described above: Hormone signaling - Anthonomus grandis grandis (boll weevil)
KEGG pathway agrg04081
Class: Environmental Information Processing > Signaling molecules and interaction
